Organism: Tetranychus urticae. Proteins placed by automatic annotation (unreviewed entries).

Sub-pathway: CDP-diacylglycerol from sn-glycerol 3-phosphate
Step 3 of 3: phosphatidate cytidylyltransferase (EC 2.7.7.41). Genes: 107371047 (T1JUS5), 107367040 (T1KT32)
  a 1,2-diacyl-sn-glycero-3-phosphate + CTP + H(+) = a CDP-1,2-diacyl-sn-glycerol + diphosphate [RHEA:16229]

Pathway: CDP-diacylglycerol biosynthesis (phospholipid metabolism) in Tetranychus urticae.
